A KEGG organism pathway
Organism: Isosphaera pallida (Prokaryotes > Bacteria > Planctomycetota > Isosphaera)
Projected from a reference pathway through KEGG orthologs, so not all of it need apply to this organism.

## Interactions and regulation (reference wiring, genes placed by orthology)
* Key: -> activation, -| inhibition, => induced expression, =| repressed expression, --- binding, -+- dissociation, ..> indirect effect, -/- lost interaction, ... state change.
* Isop_0815 [iscS]/Isop_2132 [iscS] -> Isop_3229 [TST]/Isop_2069 [TST]/Isop_1999 [TST]
* Isop_2632 [moaD]/Isop_1375 [moaD] --- Isop_1376 [moeB]/Isop_1342 [moeB]
* Isop_0815 [iscS]/Isop_2132 [iscS] -> Isop_1376 [moeB]/Isop_1342 [moeB]

## Genes
* Isop_0815: cysteine desulfurase IscS [K04487; EC 2.8.1.7]
* Isop_2132: Cysteine desulfurase [K04487; EC 2.8.1.7]
* Isop_3229: Thiosulfate sulfurtransferase [K01011; EC 2.8.1.1, 2.8.1.2]
* Isop_2069: Rhodanese domain protein [K01011; EC 2.8.1.1, 2.8.1.2]
* Isop_1999: Rhodanese domain protein [K01011; EC 2.8.1.1, 2.8.1.2]
* Isop_0157: tRNA (5-methylaminomethyl-2-thiouridylate)-methyltransferase [K00566; EC 2.8.1.13]
* Isop_3006: GTP cyclohydrolase subunit MoaA [K03639; EC 4.1.99.22]
* Isop_2632: molybdopterin converting factor, subunit 1 [K03636]
* Isop_1375: thiamineS protein [K03636]
* Isop_1376: UBA/THIF-type NAD/FAD binding protein [K21029; EC 2.7.7.80]
* Isop_1342: UBA/THIF-type NAD/FAD binding protein [K21029; EC 2.7.7.80]
* Isop_0270: GTP cyclohydrolase subunit MoaC [K03637; EC 4.6.1.17]
* Isop_1676: molybdopterin adenylyltransferase [K03831; EC 2.7.7.75]

Name of this pathway: Sulfur relay system - Isosphaera pallida
KEGG pathway ipa04122
Class: Genetic Information Processing > Folding, sorting and degradation
